Proline degradation in Parvularcula bermudensis HTCC2503

Genome GCF_000152825.2 (Alphaproteobacteria); 2 of 2 orthologous groups present.

- AdhE, Succinate-semialdehyde dehydrogenase (COG1012; EC 1.2.1.16): PB2503_RS00690 (WP_013299290.1, 474 aa), PB2503_RS04285 (WP_013300000.1, 460 aa), PB2503_RS12255 (WP_013301569.1, 465 aa)
  (1) succinate semialdehyde + NADP(+) + H2O = succinate + NADPH + 2 H(+). (2) succinate semialdehyde + NAD(+) + H2O = succinate + NADH + 2 H(+)
- PutA, Proline dehydrogenase (COG0506; EC 1.5.5.2): PB2503_RS04300 (WP_049781985.1, 1029 aa)
  L-proline + a quinone = (S)-1-pyrroline-5-carboxylate + a quinol + H(+)
